Pathway: Glycerophospholipid metabolism - Aureimonas sp. SA4125
KEGG pathway auz00564
Organism: Aureimonas sp. SA4125 (Prokaryotes > Bacteria > Alphaproteobacteria > Aureimonas)
Projected from a reference pathway through KEGG orthologs, so not all of it need apply to this organism.
Class: Metabolism > Lipid metabolism

Phosphatidylcholine (PC) biosynthesis, PE => PC (module M00091, complete in this genome):
1) Phosphatidylethanolamine => Phosphatidyl-N-methylethanolamine. S-Adenosyl-L-methionine + Phosphatidylethanolamine <=> S-Adenosyl-L-homocysteine + Phosphatidyl-N-methylethanolamine (R02056, EC 2.1.1.17). Catalysed by phosphatidylethanolamine/phosphatidyl-N-methylethanolamine N-methyltransferase: pmtA (Sa4125_45030).
2) Phosphatidyl-N-methylethanolamine => Phosphatidyl-N-dimethylethanolamine. S-Adenosyl-L-methionine + Phosphatidyl-N-methylethanolamine <=> S-Adenosyl-L-homocysteine + Phosphatidyl-N-dimethylethanolamine (R03424, EC 2.1.1.71). Catalysed by phosphatidylethanolamine/phosphatidyl-N-methylethanolamine N-methyltransferase: pmtA.
3) Phosphatidyl-N-dimethylethanolamine => Phosphatidylcholine. S-Adenosyl-L-methionine + Phosphatidyl-N-dimethylethanolamine <=> S-Adenosyl-L-homocysteine + Phosphatidylcholine (R01320, EC 2.1.1.71). Catalysed by phosphatidylethanolamine/phosphatidyl-N-methylethanolamine N-methyltransferase: pmtA.

Phosphatidylethanolamine (PE) biosynthesis, PA => PS => PE (module M00093, complete in this genome):
1) Phosphatidate => CDP-diacylglycerol. CTP + Phosphatidate <=> Diphosphate + CDP-diacylglycerol (R01799, EC 2.7.7.41). Catalysed by phosphatidate cytidylyltransferase: Sa4125_09860, Sa4125_22510.
2) CDP-diacylglycerol => Phosphatidylserine. CDP-diacylglycerol + L-Serine <=> CMP + Phosphatidylserine (R01800, EC 2.7.8.8). Catalysed by CDP-diacylglycerol---serine O-phosphatidyltransferase: pssA (Sa4125_15610).
3) Phosphatidylserine => Phosphatidylethanolamine. Phosphatidylserine <=> Phosphatidylethanolamine + CO2 (R02055, EC 4.1.1.65). Catalysed by phosphatidylserine decarboxylase: psd (Sa4125_15600).

Further reactions:
* 1,2-Diacyl-sn-glycerol => Diacylglycerylhomoserine. 1,2-Diacyl-sn-glycerol + S-Adenosyl-L-methionine <=> Diacylglycerylhomoserine + 5'-Methylthioadenosine (R09072). Catalysed by S-adenosylmethionine-diacylglycerol 3-amino-3-carboxypropyl transferase: Sa4125_33750.
* Diacylglycerylhomoserine => Diacylglyceryl-N,N,N-trimethylhomoserine. Diacylglycerylhomoserine + 3 S-Adenosyl-L-methionine <=> Diacylglyceryl-N,N,N-trimethylhomoserine + 3 S-Adenosyl-L-homocysteine (R09073). Catalysed by S-adenosylmethionine-diacylgycerolhomoserine-N-methlytransferase: Sa4125_33760.
* sn-Glycerol 3-phosphate <=> Glycerone phosphate. sn-Glycerol 3-phosphate + NAD+ <=> Glycerone phosphate + NADH + H+ (R00842, EC 1.1.1.94). Catalysed by glycerol-3-phosphate dehydrogenase (NAD(P)+): gpsA (Sa4125_42400).
* 1-Acyl-sn-glycerol 3-phosphate => Phosphatidate. Phosphatidate + CoA <=> 1-Acyl-sn-glycerol 3-phosphate + Acyl-CoA (R02241, EC 2.3.1.51). Catalysed by 1-acyl-sn-glycerol-3-phosphate acyltransferase: Sa4125_36820.
* sn-Glycerol 3-phosphate <=> Glycerone phosphate. sn-Glycerol 3-phosphate + NADP+ <=> Glycerone phosphate + NADPH + H+ (R00844, EC 1.1.1.94). Catalysed by glycerol-3-phosphate dehydrogenase (NAD(P)+): gpsA.
* sn-Glycerol 3-phosphate <=> Glycerone phosphate. sn-Glycerol 3-phosphate + FAD <=> Glycerone phosphate + FADH2 (R00848, EC 1.1.5.3). Catalysed by glycerol-3-phosphate dehydrogenase: glpD (Sa4125_14310).
* sn-Glycerol 3-phosphate => 1-Acyl-sn-glycerol 3-phosphate. Acyl phosphate + sn-Glycerol 3-phosphate <=> 1-Acyl-sn-glycerol 3-phosphate + Orthophosphate (R12241, EC 2.3.1.275). Catalysed by acyl phosphate:glycerol-3-phosphate acyltransferase: plsY (Sa4125_20230).
* Ethanolamine <=> Acetaldehyde. Ethanolamine <=> Acetaldehyde + Ammonia (R00749, EC 4.3.1.7). Catalysed by ethanolamine ammonia-lyase large subunit: eutB (Sa4125_04240); ethanolamine ammonia-lyase small subunit: eutC (Sa4125_04250).
* CDP-diacylglycerol => Phosphatidylglycerophosphate. CDP-diacylglycerol + sn-Glycerol 3-phosphate <=> CMP + Phosphatidylglycerophosphate (R01801, EC 2.7.8.5). Catalysed by CDP-diacylglycerol---glycerol-3-phosphate 3-phosphatidyltransferase: pgsA (Sa4125_13290).
* Phosphatidylglycerol => Cardiolipin. 2 Phosphatidylglycerol <=> Cardiolipin + Glycerol (R07390, EC 2.7.8.-). Catalysed by cardiolipin synthase A/B: cls (Sa4125_25990).
* CDP-diacylglycerol => Phosphatidylcholine. CDP-diacylglycerol + Choline <=> CMP + Phosphatidylcholine (R05794, EC 2.7.8.24). Catalysed by phosphatidylcholine synthase: pcs (Sa4125_21180).

Other genes on the map:
* Sa4125_10270: lysophospholipase [K01048; EC 3.1.1.5]

Compounds on the reference map, across all species:
Acyl-CoA; L-Serine; Acetaldehyde; sn-Glycerol 3-phosphate; Glycerone phosphate; Choline; Phosphatidylcholine; Ethanolamine; CDP-diacylglycerol; CDP-choline; Phosphatidylglycerol; Ethanolamine phosphate; Phosphatidylethanolamine; Phosphatidate; CDP-glycerol; CDP-ethanolamine; Choline phosphate; sn-Glycerol 1-phosphate; 1,2-Diacyl-sn-glycerol; sn-Glycero-3-phosphocholine; 1-Acyl-sn-glycerol 3-phosphate; 1-Phosphatidyl-D-myo-inositol; N-Methylethanolamine phosphate; sn-Glycero-3-phosphoethanolamine; Phosphatidyl-N-methylethanolamine; Acetylcholine; Phosphatidylserine; Acylglycerone phosphate; 1-Acylglycerophosphoinositol; L-Serine-phosphoethanolamine; Phosphatidylglycerophosphate; 2-Acyl-sn-glycerol 3-phosphate; 1-Acyl-sn-glycero-3-phosphocholine; 2-Acyl-sn-glycero-3-phosphocholine; Phosphatidyl-N-dimethylethanolamine; 1-Acyl-sn-glycero-3-phosphoethanolamine; 3-(O-Geranylgeranyl)-sn-glycerol 1-phosphate; 2,3-Bis-(O-geranylgeranyl)-sn-glycerol 1-phosphate; 2-Acyl-sn-glycero-3-phosphoethanolamine; 2-Acyl-sn-glycero-3-phosphoserine; Aminoacyl-phosphatidylglycerol; Cardiolipin; Triethanolamine; Diethanolamine; Phosphodimethylethanolamine; CDP-2,3-bis-(O-geranylgeranyl)-sn-glycerol; 1-Acyl-sn-glycero-3-phosphoserine; 1-Acyl-sn-glycero-3-phosphoglycerol; Monolysocardiolipin; Diacylglycerylhomoserine; Diacylglyceryl-N,N,N-trimethylhomoserine; 2,3-Bis-(O-geranylgeranyl)-sn-glycero-1-phospho-L-serine; 2,3-Bis-(O-phytanyl)-sn-glycerol 1-phosphate; Heptaprenylglyceryl phosphate; Heptaprenylglycerol; Diacetylheptaprenylglycerol

Modules complete in this genome:
* Phosphatidylcholine (PC) biosynthesis, PE => PC (M00091)
* Phosphatidylethanolamine (PE) biosynthesis, PA => PS => PE (M00093)

Related pathways:
* Glycolysis / Gluconeogenesis; Glycine, serine and threonine metabolism; Glycerolipid metabolism; Inositol phosphate metabolism; Pyruvate metabolism
